Polypeptide chain elongation in Aequorivita antarctica

Class: Protein biosynthesis. Proteins placed by automatic annotation (unreviewed entries).

Other members. Genes: efp (ESU54_04295, A0A5C6Z480)
